2-deoxy-D-ribose 1-phosphate degradation in Actinoplanes octamycinicus

Class: Carbohydrate degradation. Proteins placed by automatic annotation (unreviewed entries).

Sub-pathway: D-glyceraldehyde 3-phosphate and acetaldehyde from 2-deoxy-alpha-D-ribose 1-phosphate
Step 2 of 2: deoxyribose-phosphate aldolase (EC 4.1.2.4). Genes: deoC (BJY16_002150, A0A7W7M6H0)
  2-deoxy-D-ribose 5-phosphate = D-glyceraldehyde 3-phosphate + acetaldehyde [RHEA:12821]
